Pathway: Tropane, piperidine and pyridine alkaloid biosynthesis - Vicia villosa (hairy vetch)
KEGG pathway vvo00960
Organism: Vicia villosa (hairy vetch) (Eukaryotes > Plants > Eudicots > Pea family)
Derived from the reference map by orthology, which does not show that the pathway is active here.
Class: Metabolism > Biosynthesis of other secondary metabolites

Reactions
Cadaverine => 5-Aminopentanal. Cadaverine + H2O + Oxygen <=> 5-Aminopentanal + Ammonia + Hydrogen peroxide (R06740, EC 1.4.3.21). Catalysed by primary-amine oxidase: 131611644, 131632469, 131640074, 131640515, 131640517, 131643462, 131661667.
L-Phenylalanine <=> Phenylpyruvate. L-Phenylalanine + 2-Oxoglutarate <=> Phenylpyruvate + L-Glutamate (R00694, EC 2.6.1.1, 2.6.1.5, 2.6.1.9). Catalysed by aspartate aminotransferase, chloroplastic: 131596293, 131596296; tyrosine aminotransferase: 131620352; histidinol-phosphate aminotransferase: 131653003; aspartate aminotransferase, cytoplasmic: 131660022, 131660041; aspartate aminotransferase, mitochondrial: 131602378; bifunctional aspartate aminotransferase and glutamate/aspartate-prephenate aminotransferase: 131607796, 131641736.
N-Methylputrescine => 1-Methylpyrrolinium. N-Methylputrescine + Oxygen + H+ <=> 1-Methylpyrrolinium + Hydrogen peroxide + Ammonia (R04027, EC 1.4.3.21). Catalysed by primary-amine oxidase: 131611644, 131632469, 131640074, 131640515, 131640517, 131643462, 131661667.
